MapMan bin: External stimuli response > symbiont > symbiosis signalling pathway > LysM receptor kinase (NFR1/LYK3)
Species: Chenopodium quinoa
Database: MapMan bin assignment (PLAZA 5.0)
Identifier: 26.10.1.1
Parent bin: External stimuli response > symbiont > symbiosis signalling pathway

Genes assigned to this bin (6):
AUR62003207, AUR62008027, AUR62033195, LOC110686225, LOC110686228, LOC110712287
